Organism: Durio zibethinus
Source: MapMan bin assignment (PLAZA 5.0)

Genes assigned to this bin (1):
- Duzib170G0372

MapMan bin: RNA processing > pre-mRNA splicing > U2-type-intron-specific major spliceosome > U2 small nuclear ribonucleoprotein particle (snRNP) > splicing factor 3B complex > component SF3B6
Identifier: 16.2.1.2.4.6
Parent bin: RNA processing > pre-mRNA splicing > U2-type-intron-specific major spliceosome > U2 small nuclear ribonucleoprotein particle (snRNP) > splicing factor 3B complex
